Threonine and Lysine Metabolism in Sphaerochaeta globosa str Buddy
Subsystem of EMBL GEMs Sphaerochaeta globosa str Buddy, a genome-scale metabolic model of Sphaerochaeta globosa str Buddy. It holds 12 reactions and 17 genes.
The model file names no subsystems; reactions are grouped by the subsystem or pathway that their identifiers have in BiGG, VMH, KEGG or MetaCyc, so a group may be only a fragment of its pathway.

- L-Aspartate + ATP <=> 4-Phospho-L-aspartate + ADP in the cytosol. Aspartate kinase (EC 2.7.2.4), encoded by WP_013606528.1 or WP_013607385.1.
- L-Aspartate 4-semialdehyde + NADP+ + Phosphate <=> 4-Phospho-L-aspartate + H+ + NADPH in the cytosol. Aspartate-semialdehyde dehydrogenase (EC 1.2.1.11), encoded by WP_013606788.1.
- L-Allo-threonine + NADP+ <=> L-2-Amino-3-oxobutanoate + H+ + NADPH in the cytosol. L-allo-threonine dehydrogenase (EC 1.1.1.381), no gene assigned.
- L-Homoserine + NADP+ <=> L-Aspartate 4-semialdehyde + H+ + NADPH in the cytosol. Homoserine dehydrogenase (NADPH) (EC 1.1.1.3), encoded by WP_013607385.1.
- L-Aspartate 4-semialdehyde + Pyruvate => 2,3-Dihydrodipicolinate + H+ + 2 H2O in the cytosol. Dihydrodipicolinate synthase, encoded by WP_013606795.1 or WP_013606798.1 or WP_013607329.1 or WP_013608356.1.
- 2,3-Dihydrodipicolinate + H+ + NADPH => NADP+ + 2,3,4,5-Tetrahydrodipicolinate in the cytosol. Dihydrodipicolinate reductase (NADPH) (EC 1.3.1.26), encoded by WP_013606794.1 or WP_013606797.1.
- H2O + Succinyl-CoA + 2,3,4,5-Tetrahydrodipicolinate => CoA + N-Succinyl-2-L-amino-6-oxoheptanedioate in the cytosol. Tetrahydrodipicolinate succinylase (EC 2.3.1.117), encoded by WP_081454588.1.
- 2-Oxoglutarate + N-Succinyl-LL-2,6-diaminoheptanedioate <=> L-Glutamate + N-Succinyl-2-L-amino-6-oxoheptanedioate in the cytosol. Succinyldiaminopimelate transaminase (EC 2.6.1.17), no gene assigned.
- H2O + N-Succinyl-LL-2,6-diaminoheptanedioate => LL-2,6-Diaminoheptanedioate + Succinate in the cytosol. Succinyl-diaminopimelate desuccinylase (EC 3.5.1.18), encoded by WP_013605857.1 or WP_013607489.1 or WP_013608523.1.
- LL-2,6-Diaminoheptanedioate <=> Meso-2,6-Diaminoheptanedioate in the cytosol. Diaminopimelate epimerase (EC 5.1.1.7), no gene assigned.
- Meso-2,6-Diaminoheptanedioate + H+ => CO2 + L-Lysine in the cytosol. Diaminopimelate decarboxylase (EC 4.1.1.20), encoded by WP_013606055.1 or WP_013606800.1.
- H2O + O-Phospho-L-homoserine => Phosphate + L-Threonine in the cytosol. Threonine synthase (EC 4.2.3.1), encoded by WP_013607384.1 or WP_013607493.1.